LPS lipid A biosynthesis in Actinomadura spongiicola

Class: Bacterial outer membrane biogenesis. Proteins placed by automatic annotation (unreviewed entries).

Member: glucosamine-1-phosphate N-acetyltransferase (EC 2.3.1.157); UDP-N-acetylglucosamine diphosphorylase (EC 2.7.7.23). Genes: glmU (D0T12_14070, A0A372GH13)
  alpha-D-glucosamine 1-phosphate + acetyl-CoA = N-acetyl-alpha-D-glucosamine 1-phosphate + CoA + H(+) [RHEA:13725]
  N-acetyl-alpha-D-glucosamine 1-phosphate + UTP + H(+) = UDP-N-acetyl-alpha-D-glucosamine + diphosphate [RHEA:13509]
